One subsystem of EMBL GEMs Nitrosomonas marina Nm22, a genome-scale metabolic model of Nitrosomonas marina Nm22: 3 reactions and 3 genes.
The model file names no subsystems; reactions are grouped by the subsystem or pathway that their identifiers have in BiGG, VMH, KEGG or MetaCyc, so a group may be only a fragment of its pathway.

reaction | equation | compartment | EC | gene rule | PMID
Adenosine 5'-phosphosulfate reductase; | Adenosine 5'-phosphosulfate + Reduced thioredoxin -> AMP + 2 H+ + Sulfite + Oxidized thioredoxin | cytosol | 1.8.4.10 | WP_090634279.1 | -
Sulfite reductase (NADPH2) | 5 H+ + 3 NADPH + Sulfite -> 3 H2O + Hydrogen sulfide + 3 NADP+ | cytosol | 1.8.1.2 | WP_090627347.1 and WP_090634223.1 | -
Sulfite reductase (menaquinol) periplasmic | 3 Menaquinol 8 [cytosol] + 2 H+ [periplasm] + Sulfite [periplasm] -> 3 Menaquinone 8 [cytosol] + 3 H2O [periplasm] + Hydrogen sulfide [periplasm] | several | - | - | -

Subsystem: Sulfur metabolism